Organism: Catenibacillus scindens. Proteins placed by automatic annotation (unreviewed entries).

Sub-pathway: phosphatidylglycerol from CDP-diacylglycerol
Step 1 of 2: CDP-diacylglycerol--glycerol-3-phosphate 1-phosphatidyltransferase (EC 2.7.8.5). Genes: HNP82_002219 (A0A7W8HB89)
  a CDP-1,2-diacyl-sn-glycerol + sn-glycerol 3-phosphate = a 1,2-diacyl-sn-glycero-3-phospho-(1'-sn-glycero-3'-phosphate) + CMP + H(+) [RHEA:12593]

Pathway: phosphatidylglycerol biosynthesis (phospholipid metabolism) in Catenibacillus scindens.
